Alanine and aspartate metabolism in Synergistes jonesii 78 1
Subsystem of AGORA2 Synergistes jonesii 78 1, a genome-scale metabolic model of Synergistes jonesii 78 1, version 2.01. It holds 7 reactions and 12 genes.

- L-alanine + H2O + NAD+ <-> H+ + NADH + Ammonium + Pyruvate in the cytosol. Alanine dehydrogenase (EC 1.4.1.1), encoded by EH55_RS11940. MetaNetX MNXR81648.
- L-alanine <-> D-alanine in the cytosol. Alanine Racemase (EC 5.1.1.1), encoded by alr [EH55_RS05075]. Rhea 20252; KEGG R00401; MetaNetX MNXR95693.
- 2 D-alanine + ATP -> ADP + D-Alanyl-D-alanine + H+ + phosphate in the cytosol. D-alanine--D-alanine ligase (EC 6.3.2.4), no gene assigned. MetaNetX MNXR614.
- L-asparagine + H2O -> L-aspartate + Ammonium in the cytosol. L-Asparagine Amidohydrolase / Cyanoamino Acid Metabolism / Nitrogen Metabolism Ec:3.5.1.1 Ec:3.5.1.38, encoded by EH55_RS06210. MetaNetX MNXR81754.
- L-aspartate + ATP + L-citrulline -> AMP + N(omega)-(L-Arginino)succinate + H+ + Diphosphate in the cytosol. Argininosuccinate Synthase (EC 6.3.4.5), encoded by EH55_RS08115. Rhea 10935; KEGG R01954; MetaNetX MNXR95949.
- N(omega)-(L-Arginino)succinate <-> L-arginine + Fumarate in the cytosol. Argininosuccinate Lyase (EC 4.3.2.1), encoded by argH [EH55_RS08415]. Rhea 24023; KEGG R01086; MetaNetX MNXR95948.
- 2-Oxoglutarate + L-aspartate <-> L-glutamate + Oxaloacetate in the cytosol. Aspartate Transaminase (EC 2.6.1.1), encoded by EH55_RS03130 or EH55_RS07860 or EH55_RS08065 or EH55_RS03690 or EH55_RS06525 or EH55_RS06320 or EH55_RS03590. Rhea 21827; KEGG R00355; MetaNetX MNXR96079.